Organism: Vibrio toranzoniae. Proteins placed by automatic annotation (unreviewed entries).

Sub-pathway: XMP from IMP
Step 1 of 1: IMP dehydrogenase (EC 1.1.1.205). Genes: guaB (APQ14_09605, A0A125P5B9)
  IMP + NAD(+) + H2O = XMP + NADH + H(+) [RHEA:11708]

Pathway: XMP biosynthesis via de novo pathway (purine metabolism) in Vibrio toranzoniae.
